EMBL GEMs Asticcacaulis benevestitus DSM 16100 ATCC BAA 896: Lipopolysaccharide Biosynthesis / Recycling
Organism: Asticcacaulis benevestitus DSM 16100 ATCC BAA 896
19 reactions and 12 genes.
The model file names no subsystems; reactions are grouped by the subsystem or pathway that their identifiers have in BiGG, VMH, KEGG or MetaCyc, so a group may be only a fragment of its pathway.

- D-Arabinose 5-phosphate + H2O + Phosphoenolpyruvate => 3-Deoxy-D-manno-octulosonate 8-phosphate + Phosphate in the cytosol. 3-deoxy -D-manno-octulosonic -acid 8-phosphate synthase (EC 2.5.1.55), encoded by WP_020397685.1.
- H2O + 3-Deoxy-D-manno-octulosonate 8-phosphate => 3-Deoxy-D-manno-2-octulosonate + Phosphate in the cytosol. 3-deoxy-manno-octulosonate-8-phosphatase (EC 3.1.3.45), no gene assigned.
- CTP + 3-Deoxy-D-manno-2-octulosonate => CMP-3-deoxy-D-manno-octulosonate + Diphosphate in the cytosol. 3-deoxy-manno-octulosonate cytidylyltransferase (EC 2.7.7.38), encoded by WP_018080414.1.
- CMP-3-deoxy-D-manno-octulosonate + 2,3,2'3'-Tetrakis(beta-hydroxymyristoyl)-D-glucosaminyl-1,6-beta-D-glucosamine 1,4'-bisphosphate => CMP + H+ + KDO-lipid IV(A) in the cytosol. 3-deoxy-D-manno-octulosonic acid transferase (EC 2.4.99.12), encoded by WP_018083178.1.
- CMP-3-deoxy-D-manno-octulosonate + KDO-lipid IV(A) => CMP + H+ + KDO(2)-lipid IV(A) in the cytosol. 3-deoxy-D-manno-octulosonic acid transferase (EC 2.4.99.13), encoded by WP_018083178.1.
- Dodecanoyl-ACP (n-C12:0ACP) + KDO(2)-lipid IV(A) => Acyl carrier protein + KDO(2)-lipid IV(A) with laurate in the cytosol. Endotoxin Synthesis (lauroyl transferase) (EC 2.3.1.241), encoded by WP_018080142.1.
- (R)-3-Hydroxytetradecanoyl-[acyl-carrier protein] + UDP-N-acetyl-D-glucosamine <=> Acyl carrier protein + UDP-3-O-(3-hydroxytetradecanoyl)-N-acetylglucosamine in the cytosol. UDP-N-acetylglucosamine acyltransferase (EC 2.3.1.129), encoded by WP_018080216.1 or (WP_018080029.1 and WP_018080216.1).
- H2O + UDP-3-O-(3-hydroxytetradecanoyl)-N-acetylglucosamine => Acetate + UDP-3-O-(3-hydroxytetradecanoyl)-D-glucosamine in the cytosol. UDP-3-O-acetylglucosamine deacetylase (EC 3.5.1.108), encoded by WP_018081009.1.
- (R)-3-Hydroxytetradecanoyl-[acyl-carrier protein] + UDP-3-O-(3-hydroxytetradecanoyl)-D-glucosamine => Acyl carrier protein + H+ + UDP-2,3-bis(3-hydroxytetradecanoyl)glucosamine in the cytosol. UDP-3-O-(3-hydroxymyristoyl)glucosamine acyltransferase (EC 2.3.1.191), encoded by WP_018080218.1.
- 2,3-Bis(3-hydroxytetradecanoyl)-beta-D-glucosaminyl 1-phosphate + UDP-2,3-bis(3-hydroxytetradecanoyl)glucosamine => H+ + Lipid A Disaccharide + UDP in the cytosol. Lipid A disaccaride synthase (EC 2.4.1.182), encoded by WP_018080214.1.
- ATP + Lipid A Disaccharide => ADP + H+ + 2,3,2'3'-Tetrakis(beta-hydroxymyristoyl)-D-glucosaminyl-1,6-beta-D-glucosamine 1,4'-bisphosphate in the cytosol. Tetraacyldisaccharide 4'kinase (EC 2.7.1.130), encoded by WP_018083177.1.
- H2O + UDP-2,3-bis(3-hydroxytetradecanoyl)glucosamine => 2 H+ + 2,3-Bis(3-hydroxytetradecanoyl)-beta-D-glucosaminyl 1-phosphate + UMP in the cytosol. UDP-sugar hydrolase (EC 3.6.1.54), no gene assigned.
- KDO(2)-lipid IV(A) with laurate + Myristoyl-ACP (n-C14:0ACP) => Acyl carrier protein + KDO(2)-lipid (A) in the cytosol. Endotoxin Synthesis (myristoyl transferase) (EC 2.3.1.243), no gene assigned.
- ATP [cytosol] + H2O [cytosol] + KDO(2)-lipid (A) [cytosol] => ADP [cytosol] + H+ [cytosol] + Phosphate [cytosol] + KDO(2)-lipid (A) [periplasm]. Lipid A transport via ABC system (periplasm), encoded by WP_018080838.1 or WP_018083180.1.
- KDO(2)-lipid (A) [periplasm] => KDO(2)-lipid (A) [extracellular space]. Lipid A transport via vector (periplasm to extracellular), no gene assigned.
- Cis-hexadec-9-enoyl-[acyl-carrier protein] (n-C16:1) + KDO(2)-lipid IV(A) => Acyl carrier protein + KDO(2)-lipid IV(A) with palmitoleoyl in the cytosol. Endotoxin Synthesis (palmitoleoyl ACP), encoded by WP_018080142.1.
- KDO(2)-lipid IV(A) with palmitoleoyl + Myristoyl-ACP (n-C14:0ACP) => Acyl carrier protein + Cold adapted KDO(2)-lipid (A) in the cytosol. Endotoxin Synthesis (myristoyl transferase), no gene assigned.
- ATP [cytosol] + H2O [cytosol] + Cold adapted KDO(2)-lipid (A) [cytosol] => ADP [cytosol] + H+ [cytosol] + Phosphate [cytosol] + Cold adapted KDO(2)-lipid (A) [periplasm]. Lipid (cold) A transport via ABC system (periplasm), encoded by WP_018083180.1.
- Cold adapted KDO(2)-lipid (A) [periplasm] => Cold adapted KDO(2)-lipid (A) [extracellular space]. Cold lipid A transport via vector (periplasm to extracellular), no gene assigned.